Myo-inositol degradation into D-glucuronate in Callosobruchus maculatus

Class: Polyol metabolism. Proteins placed by automatic annotation (unreviewed entries).

Sub-pathway: D-glucuronate from myo-inositol
Step 1 of 1: inositol oxygenase (EC 1.13.99.1). Genes: CALMAC_LOCUS3317 (A0A653BSV4), CALMAC_LOCUS17475 (A0A653DGZ4)
  myo-inositol + O2 = D-glucuronate + H2O + H(+) [RHEA:23696]
